Protein homeostasis > ubiquitin-proteasome system > ubiquitin-fold protein conjugation > ubiquitin conjugation (ubiquitylation) > ubiquitin-ligase E3 activities > RBR-type E3 ligase activities > E3 ubiquitin ligase (ARA54)
Spirodela polyrhiza, MapMan bin assignment (MapMan store resource 545)

Identifier: 19.2.2.1.4.4.2
Parent bin: Protein homeostasis > ubiquitin-proteasome system > ubiquitin-fold protein conjugation > ubiquitin conjugation (ubiquitylation) > ubiquitin-ligase E3 activities > RBR-type E3 ligase activities

Genes assigned to this bin (1):
- spipo5g0065700
